One subsystem of Lelliottia_amnigena_S22_bc22_testmultiplegenomes (TheMEMOLab/SalmonMicrobialGenomeAtlas_SMGA), a genome-scale metabolic model of Lelliottia amnigena: 11 reactions and 9 genes.
The model file names no subsystems; reactions are grouped by the subsystem or pathway that their identifiers have in BiGG, VMH, KEGG or MetaCyc, so a group may be only a fragment of its pathway.

1. CTP 2 C Methyl D erythritol 4 phosphate cytidylyltransferase, EC 2.7.7.60
   CTP + 2-C-methyl-D-erythritol 4-phosphate → Diphosphate + 4-(cytidine 5'-diphospho)-2-C-methyl-D-erythritol  (cytosol)
   Genes: Lelliottia_amnigena_S22_bc22__testmultiplegenomes.RAST.CDS.3423

2. ATP 4 Cytidine 5 diphospho 2 C methyl D erythritol 2 phosphotransferase, EC 2.7.1.148
   ATP + 4-(cytidine 5'-diphospho)-2-C-methyl-D-erythritol → H+ + ADP + 2-phospho-4-(cytidine 5'-diphospho)-2-C-methyl-D-erythritol  (cytosol)
   Genes: Lelliottia_amnigena_S22_bc22__testmultiplegenomes.RAST.CDS.4489

3. 2 Phospho 4 cytidine 5 diphospho 2 C methyl D erythritol CMP lyase cyclizing, EC 4.6.1.12
   2-phospho-4-(cytidine 5'-diphospho)-2-C-methyl-D-erythritol ⇌ CMP + 2-C-methyl-D-erythritol 2,4-cyclodiphosphate  (cytosol)
   Genes: Lelliottia_amnigena_S22_bc22__testmultiplegenomes.RAST.CDS.3424

4. 1 Deoxy D xylulose 5 phosphate isomeroreductase, EC 1.1.1.267
   NADP+ + 2-C-methyl-D-erythritol 4-phosphate ⇌ H+ + NADPH + 1-deoxy-D-xylulose 5-phosphate  (cytosol)
   Genes: Lelliottia_amnigena_S22_bc22__testmultiplegenomes.RAST.CDS.1526

5. isopentenyl diphosphate NADP plus oxidoreductase, EC 1.17.1.2
   H+ + NADPH + 1-hydroxy-2-methyl-2-(E)-butenyl 4-diphosphate → H2O + NADP+ + Isopentenyl diphosphate  (cytosol)
   Genes: Lelliottia_amnigena_S22_bc22__testmultiplegenomes.RAST.CDS.1670

6. Isopentenyl diphosphate delta3 delta2 isomerase, EC 5.3.3.2
   Isopentenyl diphosphate ⇌ Dimethylallyl diphosphate  (cytosol)
   Genes: Lelliottia_amnigena_S22_bc22__testmultiplegenomes.RAST.CDS.3313 or Lelliottia_amnigena_S22_bc22__testmultiplegenomes.RAST.CDS.3314

7. GPPSYN RXN, EC 2.5.1.1
   Isopentenyl diphosphate + Dimethylallyl diphosphate → H+ + Diphosphate + Geranyl diphosphate  (cytosol)
   Genes: Lelliottia_amnigena_S22_bc22__testmultiplegenomes.RAST.CDS.1382

8. Geranyl diphosphate isopentenyl diphosphate geranyltrans transferase, EC 2.5.1.10
   Isopentenyl diphosphate + Geranyl diphosphate → H+ + Diphosphate + Farnesyl diphosphate  (cytosol)
   Genes: Lelliottia_amnigena_S22_bc22__testmultiplegenomes.RAST.CDS.1382

9. 2E 6E farnesyl diphosphate isopentenyl diphosphate farnesyltranstransferase adding 5 isopentenyl units, EC 2.5.1.90
   5 Isopentenyl diphosphate + Farnesyl diphosphate → 5 H+ + 5 Diphosphate + All-trans-Octaprenyl diphosphate  (cytosol)
   Genes: Lelliottia_amnigena_S22_bc22__testmultiplegenomes.RAST.CDS.2965

10. 2E 6E farnesyl diphosphate isopentenyl diphosphate cistransferase adding 8 isopentenyl units, EC 2.5.1.31
   7 Isopentenyl diphosphate + Trans,trans,cis-Geranylgeranyl diphosphate → 7 H+ + 7 Diphosphate + Undecaprenyl diphosphate  (cytosol)
   Genes: unknown gene

11. R08210, EC 1.17.1.2
   H+ + NADH + 1-hydroxy-2-methyl-2-(E)-butenyl 4-diphosphate → H2O + NAD+ + Dimethylallyl diphosphate  (cytosol)
   Genes: Lelliottia_amnigena_S22_bc22__testmultiplegenomes.RAST.CDS.1670

Subsystem: Terpenoid backbone biosynthesis